Organism: Oryzias javanicus. Proteins placed by automatic annotation (unreviewed entries).

Sub-pathway: isocitrate from oxaloacetate
Step 1 of 2: citrate synthase (unknown stereospecificity) (EC 2.3.3.16); citrate (Si)-synthase (EC 2.3.3.1). Genes: OJAV_G00069590 (A0A3S2PMW0)
  oxaloacetate + acetyl-CoA + H2O = citrate + CoA + H(+) [RHEA:16845]
Step 2 of 2: aconitate hydratase (EC 4.2.1.3). Genes: OJAV_G00187430 (A0A437C9C7)
  citrate = D-threo-isocitrate [RHEA:10336]

Sub-pathway: succinate from succinyl-CoA (ligase route)
Step 1 of 1: succinate--CoA ligase (ADP-forming) (EC 6.2.1.5). Genes: SUCLA2 (OJAV_G00206550, A0A3S2MFQ7)
  succinate + ATP + CoA = succinyl-CoA + ADP + phosphate [RHEA:17661]
Step 1 of 1: succinate--CoA ligase (ADP-forming) (EC 6.2.1.5); succinate--CoA ligase (GDP-forming) (EC 6.2.1.4). Genes: SUCLG1 (OJAV_G00007010, A0A437DP48)
  succinate + ATP + CoA = succinyl-CoA + ADP + phosphate [RHEA:17661]
  GTP + succinate + CoA = succinyl-CoA + GDP + phosphate [RHEA:22120]
Step 1 of 1: succinate--CoA ligase (GDP-forming) (EC 6.2.1.4). Genes: SUCLG2 (OJAV_G00044560, A0A3S2UK43)
  GTP + succinate + CoA = succinyl-CoA + GDP + phosphate [RHEA:22120]

Sub-pathway: fumarate from succinate (eukaryal route)
Step 1 of 1: succinate dehydrogenase (EC 1.3.5.1). Genes: OJAV_G00061280 (A0A437D5R5), OJAV_G00048310 (A0A437DDX0)
  a quinone + succinate = fumarate + a quinol [RHEA:40523]
  (R)-malate + a quinone = enol-oxaloacetate + a quinol [RHEA:79827]
  (S)-malate + a quinone = enol-oxaloacetate + a quinol [RHEA:79831]
Step 1 of 1: succinate dehydrogenase (EC 1.3.5.1). Genes: OJAV_G00157550 (A0A437CII9)
  a quinone + succinate = fumarate + a quinol [RHEA:40523]
  (S)-malate + a quinone = enol-oxaloacetate + a quinol [RHEA:79831]
  (R)-malate + a quinone = enol-oxaloacetate + a quinol [RHEA:79827]
  a ubiquinone + succinate = a ubiquinol + fumarate [RHEA:13713]

Pathway: tricarboxylic acid cycle (carbohydrate metabolism) in Oryzias javanicus.
